# Folate transport and metabolism - Opisthorchis viverrini (Southeast Asian liver fluke)
KEGG pathway ovi04981
Organism: Opisthorchis viverrini (Southeast Asian liver fluke) (Eukaryotes > Animals > other Protostomes > Flatworms)
Projected from a reference pathway through KEGG orthologs, so not all of it need apply to this organism.
Only part of this genome's gene assignments is listed here.
Class: Organismal Systems > Digestive system

[Genes]
* T265_02929: hypothetical protein [K00287; EC 1.5.1.3]
* T265_03311: hypothetical protein [K00547; EC 2.1.1.10]
* T265_13383: hypothetical protein [K00600; EC 2.1.2.1]
* T265_13385: hypothetical protein [K00600; EC 2.1.2.1]
* T265_13768: hypothetical protein [K00600; EC 2.1.2.1]
* T265_00411: hypothetical protein [K01930; EC 6.3.2.17]
* T265_09967: hypothetical protein [K01934; EC 6.3.3.2]
* T265_13503: hypothetical protein [K05665; EC 7.6.2.3]
* T265_15559: hypothetical protein [K05673]
* T265_08932: hypothetical protein [K05681]
* T265_09965: hypothetical protein [K05681]
* T265_09838: hypothetical protein [K13649]
